Methionine and cysteine metabolism in Pediococcus acidilactici ERR2221293
Subsystem of AGORA2 Pediococcus acidilactici ERR2221293, a genome-scale metabolic model of Pediococcus acidilactici ERR2221293, version 2.01. It holds 5 reactions and 4 genes.
Reactions are grouped by the subsystem they have in other AGORA2 strains.

1. S-adenosylhomocysteine nucleosidase reversible, EC 3.2.2.9
   S-Adenosyl-L-homocysteine + H2O ⇌ Adenine + S-Ribosyl-L-homocysteine  (cytoplasm)
   Genes: ERR2221293.contigs.RAST.CDS.403 and ERR2221293.contigs.RAST.CDS.403
   MetaNetX MNXR579

2. S-ribosylhomocysteine cleavage enzyme, EC 4.4.1.21
   S-Ribosyl-L-homocysteine → 4,5-dihydroxy-2,3-pentanedione + L-homocysteine  (cytoplasm)
   Genes: ERR2221293.contigs.RAST.CDS.1090
   MetaNetX MNXR4623

3. L-methionine-S-oxide reductase, reversible, EC 1.8.4.13, 1.8.4.14
   L-Methionine Sulfoxide + Reduced thioredoxin ⇌ H2O + L-methionine + Oxidized thioredoxin  (cytoplasm)
   Genes: ERR2221293.contigs.RAST.CDS.1830
   MetaNetX MNXR83306

4. Methionine Adenosyltransferase, EC 2.5.1.6
   ATP + H2O + L-methionine → S-Adenosyl-L-methionine + phosphate + Diphosphate  (cytoplasm)
   Genes: ERR2221293.contigs.RAST.CDS.158
   Rhea 21083; KEGG R00177; MetaNetX MNXR101407

5. L-Serine Ammonia-Lyase Ec:4.3.1.17
   L-serine → Ammonium + Pyruvate  (cytoplasm)
   MetaNetX MNXR84190